# Cell cycle organisation > cytokinesis > cell-plate formation > cell plate maturation factor (AIR9)

Organism: Brassica napus
Source: MapMan bin assignment (PLAZA 5.0)

Genes assigned to this bin (2):
- C03p22430
- A03p19230

Identifier: 13.4.2.5
Parent bin: Cell cycle organisation > cytokinesis > cell-plate formation
